Organism: Carpinus fangiana
Source: MapMan bin assignment (PLAZA 5.0)

Polypeptide (5):
Cfa002801, Cfa002804, Cfa002802, Cfa018309, Cfa002803

MapMan bin: Phytohormone action > signalling peptides > CRP (cysteine-rich-peptide) category > EC1-peptide activity
Identifier: 11.10.2.5
Parent bin: Phytohormone action > signalling peptides > CRP (cysteine-rich-peptide) category
Child terms with annotated genes: Phytohormone action > signalling peptides > CRP (cysteine-rich-peptide) category > EC1-peptide activity > EC1-precursor polypeptide (5)
